Pathway: Proteasome - Plasmodium reichenowi
KEGG pathway prei03050
Organism: Plasmodium reichenowi (Eukaryotes > Protists > Alveolates > Apicomplexans)
Genes are placed on KEGG's reference pathway by orthology. The organism may not use every step.
Class: Genetic Information Processing > Folding, sorting and degradation

The proteasome is a protein-destroying apparatus involved in many essential cellular functions, such as regulation of cell cycle, cell differentiation, signal transduction pathways, antigen processing for appropriate immune responses, stress signaling, inflammatory responses, and apoptosis. It is capable of degrading a variety of cellular proteins in a rapid and timely fashion and most substrate proteins are modified by ubiquitin before their degradation by the proteasome. The proteasome is a large protein complex consisting of a proteolytic core called the 20S particle and ancillary factors that regulate its activity in various ways. The most common form is the 26S proteasome containing one 20S core particle and two 19S regulatory particles that enable the proteasome to degrade ubiquitinated proteins by an ATP-dependent mechanism. Another form is the immunoproteasome containing two 11S regulatory particles, PA28 alpha and PA28 beta, which are induced by interferon gamma under the conditions of intensified immune response. Other regulatory particles include PA28 gamma and PA200. Although PA28 gamma also belongs to a family of activators of the 20S proteasome, it is localized within the nucleus and forms a homoheptamer. PA28 gamma has been implicated in the regulation of cell cycle progression and apoptosis. PA200 has been identified as a large nuclear protein that stimulates proteasomal hydrolysis of peptides.

Genes:
- PRSY57_1337100: 26S proteasome regulatory subunit RPN3, putative [K03033]
- PRSY57_0317100: proteasome regulatory protein, putative [K06693]
- PRSY57_1017300: 26S proteasome regulatory subunit p55, putative [K03035]
- PRSY57_1401600: 26S proteasome regulatory subunit RPN6, putative [K03036]
- PRSY57_1127600: 26S proteasome regulatory subunit RPN7, putative [K03037]
- PRSY57_0910900: 26S proteasome regulatory subunit RPN8, putative [K03038]
- PRSY57_1029800: 26S proteasome regulatory subunit RPN9, putative [K03039]
- PRSY57_1367000: 26S proteasome regulatory subunit RPN11, putative [K03030]
- PRSY57_0311600: 26S proteasome regulatory subunit RPN12, putative [K03031]
- PRSY57_0719000: hypothetical protein [K10881]
- PRSY57_0807400: 26S proteasome regulatory subunit RPN10, putative [K03029]
- PRSY57_0205000: 26S proteasome regulatory subunit RPN1, putative [K03028]
- PRSY57_1465500: 26S proteasome regulatory subunit RPN2, putative [K03032]
- PRSY57_1413300: 26S proteasome regulatory subunit RPN13, putative [K06691]
- PRSY57_1310500: 26S protease regulatory subunit 7, putative [K03061]
- PRSY57_1007800: 26S protease regulatory subunit 4, putative [K03062]
- PRSY57_1248300: 26S protease regulatory subunit 8, putative [K03066]
- PRSY57_1305400: 26S protease regulatory subunit 10B, putative [K03064]
- PRSY57_1128800: 26S protease regulatory subunit 6a, putative [K03065]
- PRSY57_0905800: subunit of proteaseome activator complex, putative [K06697]
- PRSY57_0807100: proteasome subunit alpha type-6, putative [K02730; EC 3.4.25.1]
- PRSY57_0607200: proteasome subunit alpha type-2, putative [K02726; EC 3.4.25.1]
- PRSY57_1352800: proteasome subunit alpha type-4, putative [K02728; EC 3.4.25.1]
- PRSY57_1352900: proteasome subunit alpha type-7, putative [K02731; EC 3.4.25.1]
- PRSY57_0724200: proteasome subunit alpha type-5, putative [K02729; EC 3.4.25.1]
- PRSY57_1473900: proteasome subunit alpha type-1, putative [K02725; EC 3.4.25.1]
- PRSY57_0316300: proteasome subunit alpha type-3, putative [K02727; EC 3.4.25.1]
- PRSY57_0929800: proteasome subunit beta type-6, putative [K02738; EC 3.4.25.1]
- PRSY57_1327100: proteasome subunit beta type-7, putative [K02739; EC 3.4.25.1]
- PRSY57_0105900: proteasome subunit beta type-3, putative [K02735; EC 3.4.25.1]
- PRSY57_1470100: proteasome subunit beta type-2, putative [K02734; EC 3.4.25.1]
- PRSY57_1010800: proteasome subunit beta type-5, putative [K02737; EC 3.4.25.1]
- PRSY57_0517400: proteasome subunit beta type-1, putative [K02732; EC 3.4.25.1]
- PRSY57_0803400: proteasome subunit beta type-4, putative [K02736; EC 3.4.25.1]
